Organism: Streptomyces formicae. Proteins placed by automatic annotation (unreviewed entries).

Sub-pathway: cob(II)yrinate a,c-diamide from precorrin-2 (aerobic route)
Step 9 of 10: hydrogenobyrinic acid a,c-diamide synthase (glutamine-hydrolyzing) (EC 6.3.5.9). Genes: cobB (KY5_1771, A0A291Q507)
  hydrogenobyrinate + 2 L-glutamine + 2 ATP + 2 H2O = hydrogenobyrinate a,c-diamide + 2 L-glutamate + 2 ADP + 2 phosphate + 2 H(+) [RHEA:12544]

Sub-pathway: cob(II)yrinate a,c-diamide from sirohydrochlorin (anaerobic route)
Step 6 of 10: cobalt-precorrin-5B (C(1))-methyltransferase (EC 2.1.1.195). Genes: cbiD (KY5_6086, A0A291QI01)
  Co-precorrin-5B + S-adenosyl-L-methionine = Co-precorrin-6A + S-adenosyl-L-homocysteine [RHEA:26285]

Sub-pathway: adenosylcobalamin from cob(II)yrinate a,c-diamide
Step 2 of 7: corrinoid adenosyltransferase (EC 2.5.1.17). Genes: KY5_5498c (A0A291QG72)
  2 cob(II)yrinate a,c diamide + reduced [electron-transfer flavoprotein] + 2 ATP = 2 adenosylcob(III)yrinate a,c-diamide + 2 triphosphate + oxidized [electron-transfer flavoprotein] + 3 H(+) [RHEA:11528]
  2 cob(II)alamin + reduced [electron-transfer flavoprotein] + 2 ATP = 2 adenosylcob(III)alamin + 2 triphosphate + oxidized [electron-transfer flavoprotein] + 3 H(+) [RHEA:28671]
Step 5 of 7: adenosylcobinamide-phosphate guanylyltransferase (EC 2.7.7.62); adenosylcobinamide kinase (EC 2.7.1.156). Genes: KY5_2157 (A0A291Q6Q4)
  adenosylcob(III)inamide phosphate + GTP + H(+) = adenosylcob(III)inamide-GDP + diphosphate [RHEA:22712]
  adenosylcob(III)inamide + ATP = adenosylcob(III)inamide phosphate + ADP + H(+) [RHEA:15769]
  adenosylcob(III)inamide + GTP = adenosylcob(III)inamide phosphate + GDP + H(+) [RHEA:15765]
Step 7 of 7: adenosylcobinamide-GDP ribazoletransferase (EC 2.7.8.26). Genes: cobS (KY5_2163, A0A291Q625)
  alpha-ribazole + adenosylcob(III)inamide-GDP = adenosylcob(III)alamin + GMP + H(+) [RHEA:16049]
  alpha-ribazole 5'-phosphate + adenosylcob(III)inamide-GDP = adenosylcob(III)alamin 5'-phosphate + GMP + H(+) [RHEA:23560]

Not placed at a step:
Other members. Genes: KY5_1341c (A0A291Q3S9), cobQ (KY5_1768, A0A291Q5K4), cobD (KY5_1767, A0A291Q5M1), KY5_6083 (A0A291QHB7), KY5_6084 (A0A291QHM2), KY5_6088c (A0A291QHW5), KY5_6085c (A0A291QI32), KY5_6087c (A0A291QI35), cbiM (KY5_7621c, A0A291QLR7), cbiN (KY5_7620c, A0A291QM59)

Pathway: adenosylcobalamin biosynthesis (cofactor biosynthesis) in Streptomyces formicae.
